Organism: Spirodela polyrhiza
Source: MapMan bin assignment (PLAZA 5.0)

Genes assigned to this bin (2):
- Spipo16G0056800
- Spipo9G0002100

MapMan bin: Protein homeostasis > ubiquitin-proteasome system > 26S proteasome > 19S regulatory particle > ATPase components > regulatory component RPT1
Identifier: 19.2.5.2.1.1
Parent bin: Protein homeostasis > ubiquitin-proteasome system > 26S proteasome > 19S regulatory particle > ATPase components
